Organism: Miscanthus sinensis
Source: MapMan bin assignment (PLAZA 5.0)

Genes assigned to this bin (2):
- Misin10G131700
- MisinT367800

MapMan bin: Cytoskeleton organisation > microfilament network > actin polymerisation > Arp2/3 actin polymerization initiation complex > component ArpC5
Identifier: 20.2.2.1.7
Parent bin: Cytoskeleton organisation > microfilament network > actin polymerisation > Arp2/3 actin polymerization initiation complex
